Organism: Halalkalibaculum roseum. Proteins placed by automatic annotation (unreviewed entries).

Sub-pathway: protein N(6)-(lipoyl)lysine from octanoyl-[acyl-carrier-protein]
Step 1 of 2: lipoyl(octanoyl) transferase (EC 2.3.1.181). Genes: lipB (G3570_13505, A0A6M1SZ79)
  octanoyl-[ACP] + L-lysyl-[protein] = N(6)-octanoyl-L-lysyl-[protein] + holo-[ACP] + H(+) [RHEA:17665]
Step 2 of 2: lipoyl synthase (EC 2.8.1.8). Genes: lipA (G3570_13500, A0A6M1T4G6)
  [[Fe-S] cluster scaffold protein carrying a second [4Fe-4S](2+) cluster] + N(6)-octanoyl-L-lysyl-[protein] + 2 oxidized [2Fe-2S]-[ferredoxin] + 2 S-adenosyl-L-methionine + 4 H(+) = [[Fe-S] cluster scaffold protein] + N(6)-[(R)-dihydrolipoyl]-L-lysyl-[protein] + 4 Fe(3+) + 2 hydrogen sulfide + 2 5'-deoxyadenosine + 2 L-methionine + 2 reduced [2Fe-2S]-[ferredoxin] [RHEA:16585]

Pathway: protein lipoylation via endogenous pathway (protein modification) in Halalkalibaculum roseum.
